Glycolysis

Organism: Schizosaccharomyces pombe
Source: Reactome R-SPO-70171; GO: canonical glycolysis (GO:0061621)

Inferred computationally, by protein orthology, from the curated human pathway; names of forms and residue numbers follow that pathway's proteins.

Part of: Glucose metabolism
Contains the pathways:
- Regulation of Glucokinase by Glucokinase Regulatory Protein
- Regulation of glycolysis by fructose 2,6-bisphosphate metabolism

PMID: 16051738

Steps in order:

1. TPI1 dimer isomerizes DHAP to GA3P
DHAP → GA3P
Compartment: cytosol
Enzyme or catalyst: TPI1 dimer, triose-phosphate isomerase activity (active unit: TPI1) (EC 5.3.1.1)
Where:
  DHAP = glycerone phosphate(2-)
  GA3P = D-glyceraldehyde 3-phosphate(2-)
  TPI1 dimer = complex of 2 TPI1
PMID: 6434534, 16511037
Next: step 2

2. GADPH tetramer dehydrogenates GA3P
Pi + GA3P + NAD → 1,3BPG + H+ + NADH
Compartment: cytosol
Enzyme or catalyst: GAPDH tetramers, glyceraldehyde-3-phosphate dehydrogenase (NAD+) (phosphorylating) activity (active unit: GAPDH monomers) (EC 1.2.1.12)
Where:
  1,3BPG = 3-phosphonato-D-glyceroyl phosphate(4-)
  GAPDH tetramers = any of glyceraldehyde-3-phosphate dehydrogenase tetramer, glyceraldehyde-3-phosphate dehydrogenase, testis-specific, tetramer
  glyceraldehyde-3-phosphate dehydrogenase tetramer = complex of 4 GAPDH (tdh1)
  glyceraldehyde-3-phosphate dehydrogenase, testis-specific, tetramer = complex of 4 Homologues of GAPDHS
  Homologues of GAPDHS = any of GAPDHS (gpd3), GAPDHS (tdh1)
PMID: 7144574, 18910717, 3170585, 18910716, 10714828, 2793178, 183598
Follows, from another pathway: ATP + D-glyceraldehyde => ADP + D-glyceraldehyde 3-phosphate (in Fructose catabolism)
Next: step 3
Leads on, in another pathway, to: PGM1:Mg2+ isomerises G1P to G6P (in Glycogen breakdown (glycogenolysis))

3. PGK complexes dephosphorylate 1,3BPG
1,3BPG + ADP → 3PG + ATP
Compartment: cytosol
Enzyme or catalyst: PGK complexes, phosphoglycerate kinase activity (active unit: PGK monomers) (EC 2.7.2.3)
Where:
  3PG = 3-phosphonato-D-glycerate(3-)
  PGK complexes = any of PGK1 complex, PGK2 complex
  PGK1 complex = complex of Mg2+, PGK1
  PGK2 complex = complex of Mg2+, PGK2 (pgk1)
PMID: 6771269, 5009693, 3453121, 1278465, 7391027

4. HK1,2,3,GCK,HKDC1 phosphorylate Glc to form G6P
Glc + ATP → ADP + H+ + G6P
Compartment: cytosol
Enzyme or catalyst: GCK, HK1, HK2, HK3, glucokinase activity (active unit: GCK, HK1, HK2, HK3) (EC 2.7.1.2)
Where:
  Glc = D-glucopyranose
  G6P = alpha-D-glucose 6-phosphate(2-)
  GCK, HK1, HK2, HK3 = any of Homologues of GCK, Homologues of HK1, HK1 (hxk1), Homologues of HK3
  Homologues of GCK = any of GCK (hxk2), GCK (hxk1)
  Homologues of HK1 = any of HK1 (hxk2), HK1 (hxk1)
  Homologues of HK3 = any of HK3 (hxk2), HK3 (hxk1)
PMID: 1871135, 34782236, 9493266, 30517626, 8786021, 25648650, 11780755, 7150652, 8325892
Next: step 7, step 5
Leads on, in another pathway, to: PGM1:Mg2+ isomerises G6P to G1P (in Glycogen synthesis); G6PD multimers dehydrogenate G6P (in Pentose phosphate pathway)

5. GPI dimer isomerizes G6P
G6P → Fru(6)P
Compartment: cytosol
Enzyme or catalyst: GPI dimer, glucose-6-phosphate isomerase activity (active unit: GPI (pgi1)) (EC 5.3.1.9)
Where:
  Fru(6)P = beta-D-fructofuranose 6-phosphate(2-)
  GPI dimer = complex of 2 GPI (pgi1)
PMID: 13538944, 7989588, 11371164
Next: step 6
Leads on, in another pathway, to: MPI isomerises Fru6P to Man6P (in Synthesis of GDP-mannose); PFKFKB dimer phosphorylates Fru(6)P (in Regulation of glycolysis by fructose 2,6-bisphosphate metabolism); GFPT1,2 transfer an amino group from L-Gln to F6P to form GlcN6P (in Synthesis of UDP-N-acetyl-glucosamine); TALDO1 transforms Fru(6)P and E4P to sedoheptulose 7-phosphate and GA3P (in Pentose phosphate pathway)

6. PFK tetramer phosphorylates Fru(6)P
Fru(6)P + ATP → ADP + H+ + F1,6PP
Compartment: cytosol
Enzyme or catalyst: PFK tetramer, 6-phosphofructokinase activity (active unit: PFK monomer) (EC 2.7.1.11)
Positive regulators: D-Fructose 2,6-bisphosphate | AMP | ADP
Negative regulators: ATP | CIT
Where:
  F1,6PP = beta-D-fructofuranose 1,6-bisphosphate(4-)
  PFK tetramer = any of phosphofructokinase, L4 complex, phosphofructokinase, P4 complex
  phosphofructokinase, L4 complex = complex of 4 PFKL (pfk1)
  phosphofructokinase, P4 complex = complex of 4 PFKP (pfk1)
  D-Fructose 2,6-bisphosphate = beta-D-fructofuranose 2,6-bisphosphate(4-)
  CIT = citrate(3-)
PMID: 8117307, 6444721, 6451249, 2960695, 7825568

7. PGM2L1:Mg2+ phosphorylates G6P to G1,6BP
1,3BPG + G6P → H+ + 3PG + G1,6BP
Compartment: cytosol
Enzyme or catalyst: PGM2L1:Mg2+, glucose-1,6-bisphosphate synthase activity (active unit: PGM2L1 (SPCC1840.05c)) (EC 2.7.1.106)
Where:
  G1,6BP = alpha-D-glucose 1,6-bisphosphate(4-)
  PGM2L1:Mg2+ = complex of Mg2+, PGM2L1 (SPCC1840.05c)
PMID: 17804405, 18927083
Follows, from another pathway: GPI dimer isomerizes Fru(6)P to G6P (in Gluconeogenesis)

8. Enolase dimers dehydrates 2PG
2PG → H2O + PEP
Compartment: cytosol
Enzyme or catalyst: enolase dimer, phosphopyruvate hydratase activity (active unit: ENO monomers) (EC 4.2.1.11)
Where:
  2PG = 2-phosphonato-D-glycerate(3-)
  PEP = phosphonatoenolpyruvate
  enolase dimer = any of enolase 1 dimer, (alpha), enolase 2 dimer, (gamma, neuronal), enolase 4 dimer
  enolase 1 dimer, (alpha) = complex of 2 Homologues of ENO1, Mg2+
  Homologues of ENO1 = any of ENO1 (eno101), ENO1 (eno102)
  enolase 2 dimer, (gamma, neuronal) = complex of Mg2+, 2 Homologues of ENO2
  Homologues of ENO2 = any of ENO2 (eno101), ENO2 (eno102)
  enolase 4 dimer = complex of Mg2+, 2 Homologues of ENO4
  Homologues of ENO4 = any of ENO4 (eno101), ENO4 (eno102)
PMID: 3529090, 3208766, 11506403, 2462567, 4413246, 23446454
Next: step 9

9. Pyruvate kinase dephosphorylates PEP to PYR
ADP + H+ + PEP → PYR + ATP
Compartment: cytosol
Enzyme or catalyst: pyruvate kinase tetramer, pyruvate kinase activity (active unit: pyruvate kinase monomer) (EC 2.7.1.40)
Positive regulators: F1,6PP
Negative regulators: ATP [nucleoplasm] | cAMP | PolyUb-PKM-1 (pyk1) | Ac-CoA
Where:
  PYR = pyruvate
  pyruvate kinase tetramer = any of pyruvate kinase M1 complex, pyruvate kinase L complex
  pyruvate kinase M1 complex = complex of Mg2+, K+, 4 PKM-1 (pyk1)
  pyruvate kinase L complex = complex of Mg2+, K+, 4 PKLR-2 (pyk1)
  cAMP = 3',5'-cyclic AMP(1-)
  PolyUb-PKM-1 (pyk1): with ubiquitinylated lysine
  Ac-CoA = acetyl-CoA(4-)
PMID: 15996096, 2040271, 34383978, 15982340, 1896471, 11960989, 3126495, 18191611
Leads on, in another pathway, to: VDAC1 transports PYR from cytosol to mitochondrial intermembrane space (in Pyruvate metabolism)

Members (sub-pathways included) (14): SPAC144.17c, SPAC732.02c, SPCC1840.05c, eno101, eno102, gpd3, hxk1, hxk2, pfk1, pgi1, pgk1, pyk1, tdh1, tpi1